A KEGG organism pathway
Organism: Nipponia nippon (crested ibis) (Eukaryotes > Animals > Birds > other Neoaves)
Derived from the reference map by orthology, which does not show that the pathway is active here.

Genes
NTHL1 (104015265): endonuclease III-like protein 1 [K10773; EC 3.2.2.-, 4.2.99.18]
NEIL1 (104016812): endonuclease 8-like 1 [K10567; EC 3.2.2.-, 4.2.99.18]
NEIL2 (104014757): endonuclease 8-like 2 [K10568; EC 3.2.2.-, 4.2.99.18]
NEIL3 (104021376): endonuclease 8-like 3 [K10569; EC 3.2.2.-, 4.2.99.18]
UNG (104019180): uracil-DNA glycosylase [K03648; EC 3.2.2.27]
SMUG1 (104019118): single-strand selective monofunctional uracil DNA glycosylase [K10800; EC 3.2.2.-]
MUTYH (104015525): A/G-specific adenine DNA glycosylase [K03575; EC 3.2.2.31]
MPG (104023432): DNA-3-methyladenine glycosylase [K03652; EC 3.2.2.21]
MBD4 (104016959): methyl-CpG-binding domain protein 4 [K10801; EC 3.2.2.-]
TDG (104013372): G/T mismatch-specific thymine DNA glycosylase [K20813; EC 3.2.2.29]
TDP1 (104022222): tyrosyl-DNA phosphodiesterase 1 [K10862; EC 3.1.4.-]
POLB (104017588): DNA polymerase beta [K02330; EC 2.7.7.7, 4.2.99.-]
POLL (104012624): LOW QUALITY PROTEIN: DNA polymerase lambda [K03512; EC 2.7.7.7, 4.2.99.-]
HMGB1 (104023014): high mobility group protein B1 [K10802]
PARP1 (104019272): poly [ADP-ribose] polymerase 1 [K24070; EC 2.4.2.30]
PARP3 (104008690): poly [ADP-ribose] polymerase 3 [K10798; EC 2.4.2.-]
PARP4 (104023104): poly [ADP-ribose] polymerase 4 [K10798; EC 2.4.2.-]
PARG (104013438): LOW QUALITY PROTEIN: poly(ADP-ribose) glycohydrolase [K07759; EC 3.2.1.143]
ADPRS (104017793): poly(ADP-ribose) glycohydrolase ARH3 [K11687; EC 3.2.1.143]
APTX (104022636): aprataxin isoform X1 [K10863; EC 3.6.1.70, 3.6.1.71, 3.6.1.72]
XNDC1N (104011876): DNA repair protein XRCC1 [K10803]
POLG (104017240): DNA polymerase subunit gamma-1 [K02332; EC 2.7.7.7]
POLG2 (104014369): DNA polymerase subunit gamma-2, mitochondrial [K02333]
LIG3 (104016090): LOW QUALITY PROTEIN: DNA ligase 3 [K10776; EC 6.5.1.1]
POLD2 (104022610): DNA polymerase delta subunit 2 [K02328]
POLD3 (104022757): LOW QUALITY PROTEIN: DNA polymerase delta subunit 3 [K03504]
POLE (104010608): LOW QUALITY PROTEIN: DNA polymerase epsilon catalytic subunit [K02324; EC 2.7.7.7]
POLE2 (104019457): DNA polymerase epsilon subunit 2 [K02325; EC 2.7.7.7]
POLE3 (104022693): DNA polymerase epsilon subunit 3 [K02326; EC 2.7.7.7]
RFC1 (104009821): replication factor [K10754]

This pathway is Base excision repair - Nipponia nippon (crested ibis).
KEGG pathway nni03410
Class: Genetic Information Processing > Replication and repair

Base excision repair (BER) is the predominant DNA damage repair pathway for the processing of small base lesions, derived from oxidation and alkylation damages. BER is normally defined as DNA repair initiated by lesion-specific DNA glycosylases and completed by either of the two sub-pathways: short-patch BER where only one nucleotide is replaced and long-patch BER where 2-13 nucleotides are replaced. Each sub-pathway of BER relies on the formation of protein complexes that assemble at the site of the DNA lesion and facilitate repair in a coordinated fashion. This process of complex formation appears to provide an increase in specificity and efficiency to the BER pathway, thereby facilitating the maintenance of genome integrity by preventing the accumulation of highly toxic repair intermediates.
